Organism: Medicago truncatula
Source: MapMan bin assignment (PLAZA 5.0)

Genes assigned to this bin (3):
- Medtr0002s0350
- Medtr4g051430
- Medtr4g047920

MapMan bin: Protein biosynthesis > organelle machinery > plastidial ribosome > large ribosomal subunit proteome > component psRPL23
Identifier: 17.7.2.1.21
Parent bin: Protein biosynthesis > organelle machinery > plastidial ribosome > large ribosomal subunit proteome
